One subsystem of 2153354.10 (emmamglass/ProbioticsAndWomensHealth), a genome-scale metabolic model of Klebsiella huaxiensis: 3 reactions and 5 genes.
The model file names no subsystems; reactions are grouped by the subsystem or pathway that their identifiers have in BiGG, VMH, KEGG or MetaCyc, so a group may be only a fragment of its pathway.
Gene identifiers with a prefix, such as strc:AA958_19955, appear to be sequence matches in KEGG and can belong to other species.

- Demethylphosphinothricin + Acetyl-CoA <-> N-Adpt + CoA + H+ in the cytosol. acetyl-CoA:demethylphosphinothricin N-acetyltransferase (EC 2.3.1.-, 2.3.1.183), encoded by strc:AA958_19955 or svc:STVA_27230 or sxi:SXIM_43020.
- Ciliatine + Pyruvate <-> L-Alanine + Phosphonoacetaldehyde in the cytosol. (2-Aminoethyl)phosphonate:pyruvate aminotransferase (EC 2.6.1.37), encoded by klw:DA718_00350.
- Phosphonoacetaldehyde + H2O -> Phosphate + H+ + Acetaldehyde in the cytosol. 2-Phosphonoacetaldehyde phosphonohydrolase (EC 3.11.1.1), encoded by klw:DA718_00355.

Genes: strc:AA958_19955, svc:STVA_27230, sxi:SXIM_43020, klw:DA718_00355, klw:DA718_00350

Subsystem: Phosphonate and phosphinate metabolism